Sphingolipid metabolism in Candida dubliniensis CD36

Class: Lipid metabolism. Proteins placed by automatic annotation (unreviewed entries).

Member: 3-dehydrosphinganine reductase (EC 1.1.1.102). Genes: Cd36_33010 (B9WMD9)
  sphinganine + NADP(+) = 3-oxosphinganine + NADPH + H(+) [RHEA:22640]
Member: sphingolipid 8-(E)-desaturase (EC 1.14.19.18). Genes: Cd36_82690 (B9WDN2)
  an N-acylsphing-4-enine + 2 Fe(II)-[cytochrome b5] + O2 + 2 H(+) = a (4E,8E)-4-sphinga-4,8-dienine ceramide + 2 Fe(III)-[cytochrome b5] + 2 H2O [RHEA:46280]
Member: sphingolipid 4-desaturase (EC 1.14.19.17). Genes: Cd36_55070 (B9WI89)
  an N-acylsphinganine + 2 Fe(II)-[cytochrome b5] + O2 + 2 H(+) = an N-acylsphing-4-enine + 2 Fe(III)-[cytochrome b5] + 2 H2O [RHEA:46544]
Other members. Genes: Cd36_41900 (B9WFQ1)
